One subsystem of AGORA2 Prevotella copri CB7 DSM 18205, a genome-scale metabolic model of Prevotella copri CB7 DSM 18205, version 2.01: 174 reactions and 10 genes.
Reactions are grouped by the subsystem they have in other AGORA2 strains.

1. 1-hydroxy S-ibuprofen beta-glucuronidase  extracellular, periplasmatic
   1-hydroxy S-ibuprofen-glucuronide + H2O → 1-hydroxy S-ibuprofen + D-glucuronate + H+  (periplasm)

2. 1-OH-midazolam-glucuronide beta-glucuronidase  extracellular, periplasmatic
   1-OH-midazolam-glucuronide + H2O → 1-OH-midazolam + D-glucuronate  (periplasm)

3. 2-hydroxy-atorvastatin-acyl-glucuronide beta-glucuronidase  extracellular, periplasmatic
   2-hydroxy-atorvastatin-acyl-glucuronide + H2O → 2-hydroxy-atorvastatin-acid / ortho-hydroxy-atorvastatin acid + D-glucuronate + H+  (periplasm)

4. 2-hydroxy-atorvastatin-lactone-glucuronide beta-glucuronidase  extracellular, periplasmatic
   2-hydroxy-atorvastatin-lactone-glucuronide + H2O → 2-hydroxy-atorvastatin-lactone / ortho-hydroxy-atorvastatin lactone + D-glucuronate  (periplasm)

5. 2-hydroxy-S-ibuprofen beta-glucuronidase  extracellular, periplasmatic
   2-hydroxy S-ibuprofen-glucuronide + H2O → 2-hydroxy-S-ibuprofen + D-glucuronate + H+  (periplasm)

6. 2-Hydroxy Carbamazepine Glucuronide beta-glucuronidase  extracellular, periplasmatic
   2-Hydroxy Carbamazepine Glucuronide + H2O → 2-Hydroxycarbamazepine + D-glucuronate  (periplasm)

7. 2-Hydroxymetronidazole Glucuronide beta-glucuronidase  extracellular, periplasmatic
   2-Hydroxymetronidazole Glucuronide + H2O → 2-Hydroxymetronidazole + D-glucuronate  (periplasm)

8. 3-hydroxy S-ibuprofen beta-glucuronidase  extracellular, periplasmatic
   3-hydroxy S-ibuprofen-glucuronide + H2O → 3-hydroxy S-ibuprofen + D-glucuronate + H+  (periplasm)

9. 3-Hydroxy Carbamazepine Glucuronide beta-glucuronidase  extracellular, periplasmatic
   3-Hydroxy Carbamazepine Glucuronide + H2O → 3-Hydroxycarbamazepine + D-glucuronate  (periplasm)

10. 3-Hydroxydesloratadine Glucuronide beta-glucuronidase  extracellular, periplasmatic
   3-Hydroxydesloratadine Glucuronide + H2O → 3-Hydroxydesloratadine + D-glucuronate  (periplasm)

11. 3-Hydroxy N-Desethylamiodarone Glucuronide (3-Hydroxy_MDEA_Glc) (M15) beta-glucuronidase  extracellular, periplasmatic
   3-Hydroxy N-Desethylamiodarone Glucuronide (3-Hydroxy_MDEA_Glc) (M15) + H2O → 3-Hydroxy N-Desethylamiodarone (3-Hydroxy_MDEA) (M8) + D-glucuronate  (periplasm)

12. 3-Hydroxymorphinan O-Glucuronide beta-glucuronidase  extracellular, periplasmatic
   3-Hydroxymorphinan O-Glucuronide + H2O → 3-Hydroxymorphinan + D-glucuronate  (periplasm)

13. 4-Dehydroxytempol 1-O-Glucuronide beta-glucuronidase  extracellular, periplasmatic
   4-Dehydroxytempol 1-O-Glucuronide + H2O → 4-Dehydroxytempol + D-glucuronate + H+  (periplasm)

14. 4-OH-midazolam-glucuronide beta-glucuronidase  extracellular, periplasmatic
   4-OH-midazolam-glucuronide + H2O → 4-OH-midazolam + D-glucuronate  (periplasm)

15. 4-Hydroxydiclofenac Glucuronide beta-glucuronidase  extracellular, periplasmatic
   4-Hydroxydiclofenac Glucuronide + H2O → 4-Hydroxydiclofenac + D-glucuronate + H+  (periplasm)

16. 4-Hydroxybenzyl Ketoprofen Glucuronide beta-glucuronidase  extracellular, periplasmatic
   4-Hydroxybenzyl Ketoprofen Glucuronide + H2O → 4-Hydroxybenzyl Ketoprofen + D-glucuronate + H+  (periplasm)

17. 4-Hydroxy Levamisole Glucuronide beta-glucuronidase  extracellular, periplasmatic
   4-Hydroxy Levamisole Glucuronide + H2O → 4-Hydroxy Levamisole (M1) + D-glucuronate  (periplasm)

18. 4-Hydroxymethamphetamine Glucuronide beta-glucuronidase  extracellular, periplasmatic
   4-Hydroxymethamphetamine Glucuronide + H2O → 4-Hydroxymethamphetamine + D-glucuronate + H+  (periplasm)

19. 4-Hydroxypropranolol Glucuronide beta-glucuronidase  extracellular, periplasmatic
   4-Hydroxypropranolol Glucuronide + H2O → 4-Hydroxypropanolol + D-glucuronate  (periplasm)

20. 4-Hydroxy Triazolam Glucuronide beta-glucuronidase  extracellular, periplasmatic
   4-Hydroxy Triazolam Glucuronide + H2O → 4-Hydroxytriazolam + D-glucuronate  (periplasm)

21. 4-Hydroxyvoriconazole Glucuronide beta-glucuronidase  extracellular, periplasmatic
   4-Hydroxyvoriconazole Glucuronide + H2O → 4-Hydroxyvoriconazole + D-glucuronate + H+  (periplasm)

22. 5-hydroxy-fluvastatin-glucuronide beta-glucuronidase  extracellular, periplasmatic
   5-hydroxy-fluvastatin-glucuronide + H2O → 5-hydroxy-fluvastatin + D-glucuronate  (periplasm)

23. 5-Hydroxy-Sulfapyridine-O-Glucuronide beta-glucuronidase  extracellular, periplasmatic
   5-Hydroxy-Sulfapyridine-O-Glucuronide + H2O → 5-Hydroxy-Sulfapyridine + D-glucuronate + H+  (periplasm)

24. 6-beta-OH-gliclazide-glucuronide beta-glucuronidase  extracellular, periplasmatic
   6-beta-OH-gliclazide-glucuronide + H2O → 6-beta-OH-gliclazide + D-glucuronate  (periplasm)

25. 6-hydroxy-fluvastatin-glucuronide beta-glucuronidase  extracellular, periplasmatic
   6-hydroxy-fluvastatin-glucuronide + H2O → 6-hydroxy-fluvastatin + D-glucuronate  (periplasm)

26. 7-beta-OH-gliclazide beta-glucuronidase  extracellular, periplasmatic
   7-beta-OH-gliclazide-glucuronide + H2O → 7-beta-OH-gliclazide + D-glucuronate  (periplasm)

27. 7-hydroxy-Efavirenz Glucuronide beta-glucuronidase  extracellular, periplasmatic
   7-hydroxy-Efavirenz Glucuronide + H2O → 7-hydroxy-Efavirenz + D-glucuronate + H+  (periplasm)

28. 8 14-Dihydroxyefavirenz Glucuronide beta-glucuronidase  extracellular, periplasmatic
   8,14-Dihydroxyefavirenz Glucuronide + H2O → 8,14-Dihydroxyefavirenz + D-glucuronate + H+  (periplasm)

29. 8-hydroxy-Efavirenz Glucuronide beta-glucuronidase  extracellular, periplasmatic
   8-hydroxy-Efavirenz Glucuronide + H2O → 8-hydroxy-Efavirenz + D-glucuronate + H+  (periplasm)

30. Acetaminophen glucuronide beta-glucuronidase  extracellular, periplasmatic
   Acetaminophen glucuronide + H2O → acetaminophen/ paracetamol + D-glucuronate  (periplasm)

31. Acetaminophen Glucuronide beta-glucuronidase  extracellular, periplasmatic
   Acetaminophen Glucuronide + H2O → acetaminophen/ paracetamol + D-glucuronate  (periplasm)

32. Acetyl 4-Aminobenzoylglycine Glucuronide beta-glucuronidase  extracellular, periplasmatic
   Acetyl 4-Aminobenzoylglycine Glucuronide + H2O → Acetyl 4-Aminobenzoylglycine + D-glucuronate  (periplasm)

33. 4-Hydroxyalprazolam Glucuronide beta-glucuronidase  extracellular, periplasmatic
   4-Hydroxyalprazolam Glucuronide + H2O → 4-Hydroxyalprazolam + D-glucuronate  (periplasm)

34. Alpha-Hydroxyalprazolam Glucuronide beta-glucuronidase  extracellular, periplasmatic
   Alpha-Hydroxyalprazolam Glucuronide + H2O → Alpha-Hydroxyalprazolam + D-glucuronate  (periplasm)

35. Desmethylalfentanil Glucuronide (AM14 Glucuronide) beta-glucuronidase  extracellular, periplasmatic
   Desmethylalfentanil Glucuronide (AM14 Glucuronide) + H2O → Desmethylalfentanil (AM14) + D-glucuronate + H+  (periplasm)

36. AM1c-glucuronide (cyclosporine) beta-glucuronidase  extracellular, periplasmatic
   AM1c-glucuronide (cyclosporine) + H2O → AM1c (cyclosporine) + D-glucuronate  (periplasm)

37. N-(4-Hydroxyphenyl)Propanamide Glucuronide (AM5 Glucuronide) beta-glucuronidase  extracellular, periplasmatic
   N-(4-Hydroxyphenyl)Propanamide Glucuronide (AM5 Glucuronide) + H2O → N-(4-Hydroxyphenyl)Propanamide (AM5) + D-glucuronate + H+  (periplasm)

38. Desmethylnoralfentanil Glucuronide (AM6 Glucuronide) beta-glucuronidase  extracellular, periplasmatic
   Desmethylnoralfentanil Glucuronide (AM6 Glucuronide) + H2O → Desmethylnoralfentanil (AM6) + D-glucuronate + H+  (periplasm)

39. Carboxylamiodarone Glucuronide (M19) beta-glucuronidase  extracellular, periplasmatic
   Carboxylamiodarone Glucuronide (M19) + H2O → Carboxylamiodarone (M12) + D-glucuronate + H+  (periplasm)

40. Amiodarone Glucuronide (M16) beta-glucuronidase  extracellular, periplasmatic
   Amiodarone Glucuronide (M16) + H2O → Amiodarone + D-glucuronate + H+  (periplasm)

41. Amantadine M6 Glucuronide beta-glucuronidase  extracellular, periplasmatic
   Amantadine M6 Glucuronide + H2O → Oxidation Product Of M3 M6 + D-glucuronate  (periplasm)

42. 4-Aminobenzoylglycine Glucuronide beta-glucuronidase  extracellular, periplasmatic
   4-Aminobenzoylglycine Glucuronide + H2O → 4-Aminobenzoylglycine + D-glucuronate  (periplasm)

43. atorvastatin-acyl-glucuronide / G2 beta-glucuronidase  extracellular, periplasmatic
   atorvastatin-acyl-glucuronide / G2 → atorvastatin-lactone + D-glucuronate  (periplasm)

44. atorvastatin-ether-glucuronide -G1 beta-glucuronidase  extracellular, periplasmatic
   atorvastatin-ether-glucuronide -G1 + 2 H2O → atorvastatin-acid + 2 D-glucuronate  (periplasm)

45. atorvastatin-lactone-ether-glucuronide / G3 beta-glucuronidase  extracellular, periplasmatic
   atorvastatin-lactone-ether-glucuronide / G3 + H2O → atorvastatin-lactone + D-glucuronate  (periplasm)

46. Bis-(P-Hydroxy-Phenyl)-Pyridyl-2-Methane Glucuronide beta-glucuronidase  extracellular, periplasmatic
   Bis-(P-Hydroxy-Phenyl)-Pyridyl-2-Methane Glucuronide + H2O → (Bis-(P-Hydroxyphenyl)-Pyridyl-2-Methane + D-glucuronate + H+  (periplasm)

47. BILR M10 beta-glucuronidase  extracellular, periplasmatic
   BILR M10 + H2O → BILR 355 + D-glucuronate + H+  (periplasm)

48. BILR M12 beta-glucuronidase  extracellular, periplasmatic
   BILR M12 + H2O → BILR M7 + D-glucuronate + H+  (periplasm)

49. BILR M15 beta-glucuronidase  extracellular, periplasmatic
   BILR M15 + H2O → BILR M14 + D-glucuronate + H+  (periplasm)

50. BILR M16 beta-glucuronidase  extracellular, periplasmatic
   BILR M16 + H2O → BILR 355 + D-glucuronate + H+  (periplasm)

51. Bosentan Glucuronide beta-glucuronidase  extracellular, periplasmatic
   Bosentan Glucuronide + H2O → Bosentan + D-glucuronate + H+  (periplasm)

52. Benzoic acid glucuronide beta-glucuronidase  extracellular, periplasmatic
   Benzoic Acid Glucuronide + H2O → benzoate + D-glucuronate + H+  (periplasm)

53. Chloramphenicol Microbiota nitroreduction
   Chloramphenicol + H+ + NADPH ⇌ H2O + NADP+ + Nitrosochloramphenicol  (cytoplasm)
   Genes: 537011.5.1252.peg or 537011.5.1408.peg or 537011.5.1773.peg or 537011.5.3742.peg or 537011.5.4352.peg or 537011.5.4923.peg

54. S-carboxy ibuprofen beta-glucuronidase  extracellular, periplasmatic
   S-carboxy ibuprofen glucuronide + H2O → S-carboxy ibuprofen + D-glucuronate + H+  (periplasm)

55. Carbamazepine Glucuronide beta-glucuronidase  extracellular, periplasmatic
   Carbamazepine Glucuronide + H2O → Carbamazepine + D-glucuronate  (periplasm)

56. CD6168 Glucuronide beta-glucuronidase  extracellular, periplasmatic
   CD6168 Glucuronide + H2O → CD6168 + D-glucuronate + 2 H+  (periplasm)

57. Chloramphenicol 3-Glucuronide beta-glucuronidase  extracellular, periplasmatic
   Chloramphenicol 3-Glucuronide + H2O → Chloramphenicol + D-glucuronate  (periplasm)

58. Carboxycelecoxib Glucuronide beta-glucuronidase  extracellular, periplasmatic
   Carboxycelecoxib Glucuronide + H2O → Carboxycelecoxib + D-glucuronate + H+  (periplasm)

59. Celecoxib Glucuronide beta-glucuronidase  extracellular, periplasmatic
   Celecoxib Glucuronide + H2O → Celecoxib + D-glucuronate  (periplasm)

60. Clopidogrel Acyl-Beta-D-Glucuronide beta-glucuronidase  extracellular, periplasmatic
   Clopidogrel Acyl-Beta-D-Glucuronide + H2O → Clopidogrel Carboxylic Acid + D-glucuronate  (periplasm)

61. cerivastatin-M1-glucuronide beta-glucuronidase  extracellular, periplasmatic
   cerivastatin-M1-glucuronide + H2O → cerivastatin-M1 + D-glucuronate  (periplasm)

62. cerivastatin-M23-glucuronide beta-glucuronidase  extracellular, periplasmatic
   cerivastatin-M23-glucuronide + H2O → cerivastatin-M23 + D-glucuronate  (periplasm)

63. Clonazepam Microbiota nitroreduction
   Clonazepam + 3 H+ + 3 NADPH ⇌ 7-Aminoclonazepam + 2 H2O + 3 NADP+  (cytoplasm)
   Genes: 537011.5.1252.peg or 537011.5.1408.peg or 537011.5.1773.peg or 537011.5.3742.peg or 537011.5.4352.peg or 537011.5.4923.peg

64. Deaminated Amiodarone Glucuronide (M14) beta-glucuronidase  extracellular, periplasmatic
   Deaminated Amiodarone Glucuronide (M14) + H2O → Deaminated Amiodarone (M5) + D-glucuronate  (periplasm)

65. Diclofenac Acyl Glucuronide beta-glucuronidase  extracellular, periplasmatic
   Diclofenac Acyl Glucuronide + H2O → Diclofenac + D-glucuronate + H+  (periplasm)

66. Di-N-Desethylamiodarone Glucuronide Conjugate (DDEA_Glc) beta-glucuronidase  extracellular, periplasmatic
   Di-N-Desethylamiodarone Glucuronide Conjugate (DDEA_Glc) + H2O → Di-N-Desethylamiodarone (DDEA) + D-glucuronate  (periplasm)

67. Desmethylastemozole Glucuronide beta-glucuronidase  extracellular, periplasmatic
   Desmethylastemozole Glucuronide + H2O → Desmethylastemizole + D-glucuronate  (periplasm)

68. Cytidine Deaminase (Gemcitabine)
   Gemcitabine + H2O + H+ → 2,2-Difluorodeoxyuridine + Ammonium  (cytoplasm)
   Genes: 537011.5.1277.peg or 537011.5.5479.peg

69. Digoxin 16-Glucuronide beta-glucuronidase  extracellular, periplasmatic
   Digoxin 16-Glucuronide + H2O → Digoxin + D-glucuronate + H+  (periplasm)

70. Deleobuvir Glucuronide beta-glucuronidase  extracellular, periplasmatic
   Deleobuvir Glucuronide + H2O → Deleobuvir + D-glucuronate + 2 H+  (periplasm)

71. Donepezil Metabolite M11 beta-glucuronidase  extracellular, periplasmatic
   Donepezil Metabolite M11 + H2O → 6-O-Desmethyldonepezil + D-glucuronate  (periplasm)

72. Donepezil Metabolite M12 beta-glucuronidase  extracellular, periplasmatic
   Donepezil Metabolite M12 + H2O → 5-O-Desmethyl Donepezil + D-glucuronate  (periplasm)

73. Donepezil Metabolite M13 beta-glucuronidase  extracellular, periplasmatic
   Donepezil Metabolite M13 + H2O → Donepezil Metabolite M9 + D-glucuronate  (periplasm)

74. Donepezil Metabolite M14 beta-glucuronidase  extracellular, periplasmatic
   Donepezil Metabolite M14 + H2O → Donepezil Metabolite M9 + D-glucuronate  (periplasm)

75. Etravarine Dihydroxylated Glucuronide beta-glucuronidase  extracellular, periplasmatic
   Etravarine Dihydroxylated Glucuronide + H2O → Etravarine Dihydroxylated (M4, M5, M6) + D-glucuronate + H+  (periplasm)

76. Dihydroxyvoriconazole Glucuronide beta-glucuronidase  extracellular, periplasmatic
   Dihydroxyvoriconazole Glucuronide + H2O → Dihydroxyvoriconazole + D-glucuronate + H+  (periplasm)

77. Dextrorphan O-Glucuronide beta-glucuronidase  extracellular, periplasmatic
   Dextrorphan O-Glucuronide + H2O → Dextrorphan + D-glucuronate + H+  (periplasm)

78. Efavirenz Glucuronide beta-glucuronidase  extracellular, periplasmatic
   Efavirenz Glucuronide + H2O → Efavirenz + D-glucuronate + H+  (periplasm)

79. Eltrombopag Glucuronide (M2) beta-glucuronidase  extracellular, periplasmatic
   Eltrombopag Glucuronide (M2) + H2O → Eltrombopag + D-glucuronate + H+  (periplasm)

80. Eltrombopag M4 (Glucuronide Conjugate) beta-glucuronidase  extracellular, periplasmatic
   Eltrombopag M4 (Glucuronide Conjugate) + H2O → D-glucuronate + H+ + Sb_Y (Intermediate Of M4)  (periplasm)

81. Estradiol-17-glucuronide beta-glucuronidase  extracellular, periplasmatic
   17beta-estradiol 3-glucosiduronic acid + H2O → Estradiol c + D-glucuronate + H+  (periplasm)

82. Estriol-16-glucuronide beta-glucuronidase  extracellular, periplasmatic
   16-Glucuronide-estriol + H2O → Estriol c + D-glucuronate + H+  (periplasm)

83. Estrone-3-glucuronide beta-glucuronidase  extracellular, periplasmatic
   estrone 3-glucosiduronic acid + H2O → Estrone cytosol + D-glucuronate + H+  (periplasm)

84. Ezetimibe Glucuronide beta-glucuronidase  extracellular, periplasmatic
   Ezetimibe Glucuronide + H2O → Ezetimibe + D-glucuronate  (periplasm)

85. fluvstatin-glucuronide beta-glucuronidase  extracellular, periplasmatic
   fluvstatin-glucuronide + H2O → fluvastatin + D-glucuronate  (periplasm)

86. des-isopropyl-dihydro-fluvastatin-tetranor-glucuronide beta-glucuronidase  extracellular, periplasmatic
   des-isopropyl-dihydro-fluvastatin-tetranor-glucuronide + H2O → des-isopropyl-dihydro-fluvastatin-tetranor + D-glucuronate  (periplasm)

87. B-Galactosidase (Lactulose), Extracellular, periplasmatic
   H2O + Lactulose → D-Fructose + D-Galactose  (periplasm)

88. Galantamine Glucuronide beta-glucuronidase  extracellular, periplasmatic
   Galantamine Glucuronide + H2O → D-glucuronate + Galantamine  (periplasm)

89. Gemfibrozil 1-O-Beta-Glucuronide beta-glucuronidase  extracellular, periplasmatic
   Gemfibrozil 1-O-Beta-Glucuronide + H2O → D-glucuronate + Gemfibrozil + H+  (periplasm)

90. M3 Glucuronide beta-glucuronidase  extracellular, periplasmatic
   M3 Glucuronide + H2O → D-glucuronate + Gemfibrozil M3 (Benzoic Acid Metabolite) + H+  (periplasm)

91. M2 Glucuronide beta-glucuronidase  extracellular, periplasmatic
   M2 Glucuronide + H2O → D-glucuronate + Gemfibrozil M2 (Benzyl Alcohol Metabolite) + H+  (periplasm)

92. M1 Glucuronide beta-glucuronidase  extracellular, periplasmatic
   M1 Glucuronide + H2O → D-glucuronate + Gemfibrozil M1 (4-Ring Hydroxylated Metabolite) + H+  (periplasm)

93. glucuronide-thiomethyl-acetaminophen conjugate beta-glucuronidase  extracellular, periplasmatic
   glucuronide-thiomethyl-acetaminophen conjugate + H2O → D-glucuronate + thiomethyl-conjugate-acetaminophen  (periplasm)

94. Hesperetin 3 7-Diglucuronide beta-glucuronidase  extracellular, periplasmatic
   H2O + Hesperetin 3,7-Diglucuronide → D-glucuronate + Hesperetin 3-O-Glucuronide (Aglycone Of Hesperidin)  (periplasm)

95. Hesperetin 3-O-Glucuronide (Aglycone Of Hesperidin) beta-glucuronidase  extracellular, periplasmatic
   H2O + Hesperetin 3-O-Glucuronide (Aglycone Of Hesperidin) → D-glucuronate + Hesperetin  (periplasm)

96. Hesperetin 3 7-Diglucuronide beta-glucuronidase  extracellular, periplasmatic
   H2O + Hesperetin 3,7-Diglucuronide → D-glucuronate + Hesperetin 7-O-Glucuronide (Aglycone Of Hesperidin)  (periplasm)

97. Hesperetin 7-O-Glucuronide (Aglycone Of Hesperidin) beta-glucuronidase  extracellular, periplasmatic
   H2O + Hesperetin 7-O-Glucuronide (Aglycone Of Hesperidin) → D-glucuronate + Hesperetin  (periplasm)

98. Hesperetin 3-O-Glucuronide 7-Sulfate beta-glucuronidase  extracellular, periplasmatic
   H2O + Hesperetin 3-O-Glucuronide 7-Sulfate → D-glucuronate + H+ + Hesperetin 7-O-Sulfate  (periplasm)

99. Hesperetin 7-O-Glucuronide 3-Sulfate beta-glucuronidase  extracellular, periplasmatic
   H2O + Hesperetin 7-O-Glucuronide 3-Sulfate → D-glucuronate + H+ + Hesperetin 3-O-Sulfate  (periplasm)

100. ibuprofen acyl glucuronide beta-glucuronidase  extracellular, periplasmatic
   H2O + ibuprofen acyl glucuronide → D-glucuronate + H+ + ibuprofen-S  (periplasm)

101. Indomethacin Glucuronide beta-glucuronidase  extracellular, periplasmatic
   H2O + Indomethacin Glucuronide → D-glucuronate + H+ + Indomethacin  (periplasm)

102. Indanyl Glucuronide M1 beta-glucuronidase  extracellular, periplasmatic
   H2O + Indanyl Glucuronide M1 → D-glucuronate + H+ + Indinavir  (periplasm)

103. Isosorbide 5-Mononitrate 2-Beta-D-Glucuronide beta-glucuronidase  extracellular, periplasmatic
   H2O + Isosorbide 5-Mononitrate 2-Beta-D-Glucuronide → D-glucuronate + Isosorbide 5-Mononitrate  (periplasm)

104. Ketoprofen Glucuronide beta-glucuronidase  extracellular, periplasmatic
   H2O + Ketoprofen Glucuronide → D-glucuronate + H+ + Ketoprofen (2-(3-Benzoylphenyl)Propionic Acid)  (periplasm)

105. Losartan-N1-glucuronide beta-glucuronidase  extracellular, periplasmatic
   H2O + Losartan-N1-glucuronide → D-glucuronate + H+ + Losartan  (periplasm)

106. Losartan-M4 (glucuronide derivative) beta-glucuronidase  extracellular, periplasmatic
   H2O + Losartan-M4 (glucuronide derivative) → D-glucuronate + H+ + Losartan-E3174/ losartan-M6  (periplasm)

107. Losartan-N2-glucuronide / Losartan-M7 beta-glucuronidase  extracellular, periplasmatic
   H2O + Losartan-N2-glucuronide / Losartan-M7 → D-glucuronate + H+ + Losartan  (periplasm)

108. Midazolam-glucuronide beta-glucuronidase  extracellular, periplasmatic
   H2O + Midazolam-Glucuronide → D-glucuronate + Midazolam  (periplasm)

109. Midazolam Glucuronide beta-glucuronidase  extracellular, periplasmatic
   H2O + Midazolam Glucuronide → D-glucuronate + Midazolam  (periplasm)

110. Misonidazole Glucuronide beta-glucuronidase  extracellular, periplasmatic
   H2O + Misonidazole Glucuronide → D-glucuronate + Misonidazole  (periplasm)

111. Morphine 3-Glucuronide beta-glucuronidase  extracellular, periplasmatic
   H2O + Morphine 3-Glucuronide → D-glucuronate + H+ + Morphine  (periplasm)

112. Morphine 6-Glucuronide beta-glucuronidase  extracellular, periplasmatic
   H2O + Morphine 6-Glucuronide → D-glucuronate + H+ + Morphine  (periplasm)

113. Metronidazole Beta-D-Glucuronide beta-glucuronidase  extracellular, periplasmatic
   H2O + Metronidazole Beta-D-Glucuronide → D-glucuronate + Metronidazole  (periplasm)

114. Nisoldipine (M5) Glucuronide beta-glucuronidase  extracellular, periplasmatic
   H2O + Nisoldipine (M5) Glucuronide → D-glucuronate + H+ + Nisoldipine (M5)  (periplasm)

115. Norverapamil Glucuronide beta-glucuronidase  extracellular, periplasmatic
   H2O + H+ + Norverapamil Glucuronide → D-glucuronate + Norverapamil  (periplasm)

116. Nitrazepam Microbiota nitroreduction
   3 H+ + 3 NADPH + Nitrazepam, Benzalin, Neozepam ⇌ 7-Amino Nitrozepam + 2 H2O + 3 NADP+  (cytoplasm)
   Genes: 537011.5.1252.peg or 537011.5.1408.peg or 537011.5.1773.peg or 537011.5.3742.peg or 537011.5.4352.peg or 537011.5.4923.peg

117. N-Hydroxylated Phenacetin Glucuronide beta-glucuronidase  extracellular, periplasmatic
   N-Hydroxylated Phenacetin Glucuronide + H2O → N-Hydroxylated Phenacetin + D-glucuronate  (periplasm)

118. O-Desmethylepigalantamine Glucuronide beta-glucuronidase  extracellular, periplasmatic
   H2O + O-Desmethylepigalantamine Glucuronide → D-glucuronate + O-Desmethylepigalantamine  (periplasm)

119. O-Desmethylgalantamine Glucuronide beta-glucuronidase  extracellular, periplasmatic
   H2O + O-Desmethylgalantamine Glucuronide → D-glucuronate + O-Desmethylgalantamine  (periplasm)

120. Etravarine Monohydroxylated Glucuronide (M7) beta-glucuronidase  extracellular, periplasmatic
   H2O + Etravarine Monohydroxylated Glucuronide (M7) → D-glucuronate + H+ + Etravarine Monohydroxylated (M1, M2, M3)  (periplasm)

121. Phenobarbital O-Glucuronide beta-glucuronidase  extracellular, periplasmatic
   H2O + Phenobarbital O-Glucuronide → D-glucuronate + P-Hydroxyphenobarbital  (periplasm)

122. 3-(3-hydroxyphenyl)propionate glucuronide beta-glucuronidase  extracellular, periplasmatic
   H2O + 3-(3-Hydroxyphenyl)Propionate Glucuronide → D-glucuronate + p-hydroxyphenylpropionic acid  (periplasm)

123. Phenacetin Glucuronide beta-glucuronidase  extracellular, periplasmatic
   H2O + Phenacetin Glucuronide → N-Hydroxylated Phenacetin + D-glucuronate  (periplasm)

124. Probenecid Acyl Beta-D-Glucuronide beta-glucuronidase  extracellular, periplasmatic
   H2O + Probenecid Acyl Beta-D-Glucuronide → D-glucuronate + H+ + Probenecid  (periplasm)

125. Prontosil Glucuronide beta-glucuronidase  extracellular, periplasmatic
   H2O + Prontosil Glucuronide → D-glucuronate + Prontosil  (periplasm)

126. Propranolol Glucuronide beta-glucuronidase  extracellular, periplasmatic
   H2O + Propranolol Glucuronide → D-glucuronate + Propranolol  (periplasm)

127. Paroxetine Mii Glucuronide beta-glucuronidase  extracellular, periplasmatic
   H2O + Paroxetine Mii Glucuronide → D-glucuronate + H+ + Paroxetine Mii  (periplasm)

128. Paroxetine Mi Glucuronide beta-glucuronidase  extracellular, periplasmatic
   H2O + Paroxetine Mi Glucuronide → D-glucuronate + H+ + Paroxetine Mi  (periplasm)

129. pitavastatin-glucuronide beta-glucuronidase  extracellular, periplasmatic
   2 H2O + pitavastatin-glucuronide → 2 D-glucuronate + 2 H+ + pitavastatin  (periplasm)

130. pravastatin glucuronide beta-glucuronidase  extracellular, periplasmatic
   H2O + pravastatin glucuronide → D-glucuronate + pravastatin  (periplasm)

131. Pyrimidine-Nucleoside Phosphorylase (Brivudine)
   2 Brivudine + O2 + 2 phosphate → 2 (E)-5-(2-Bromovinyl)Uracil + 2 alpha-D-Ribose 1-phosphate  (cytoplasm)
   Genes: 537011.5.2132_17.peg or 537011.5.2982_17.peg

132. Pyrimidine-Nucleoside Phosphorylase (Sorivudine)
   phosphate + Sorivudine → (E)-5-(2-Bromovinyl)Uracil + alpha-D-Ribose 1-phosphate  (cytoplasm)
   Genes: 537011.5.2132_17.peg or 537011.5.2982_17.peg

133. Lactam N-Glucuronide Of R406 beta-glucuronidase  extracellular, periplasmatic
   H2O + Lactam N-Glucuronide Of R406 → D-glucuronate + H+ + R406  (periplasm)

134. Glucuronide R529 beta-glucuronidase  extracellular, periplasmatic
   H2O + Glucuronide R529 → D-glucuronate + H+ + R529  (periplasm)

135. Regorafenib-glucuronide beta-glucuronidase  extracellular, periplasmatic
   H2O + regorafenib-N-β-glucuronide → D-glucuronate + H+ + Regorafenib  (periplasm)

136. Repaglinide Acyl-Beta-D-Glucuronide beta-glucuronidase  extracellular, periplasmatic
   H2O + Repaglinide Acyl-Beta-D-Glucuronide → D-glucuronate + H+ + Repaglinide  (periplasm)

137. SKF 104557 Carbamyl Glucuronide beta-glucuronidase  extracellular, periplasmatic
   H2O + SKF 104557 Carbamyl Glucuronide → CO2 + D-glucuronate + H+ + SKF 104557 (N-Despropyl Ropinirole)  (periplasm)

138. SKF 96990 Glucuronide beta-glucuronidase  extracellular, periplasmatic
   H2O + SKF 96990 Glucuronide → D-glucuronate + SKF 96990  (periplasm)

139. SKF 89124 Glucuronide beta-glucuronidase  extracellular, periplasmatic
   H2O + SKF 89124 Glucuronide → D-glucuronate + Hydroxy Ropinirole  (periplasm)

140. rosuvastatin-glucuronide beta-glucuronidase  extracellular, periplasmatic
   2 H2O + rosuvastatin-glucuronide → 2 D-glucuronate + 2 H+ + rosuvastatin  (periplasm)

141. SCH 488128 beta-glucuronidase  extracellular, periplasmatic
   H2O + SCH 488128 → Ezetimibe + D-glucuronate  (periplasm)

142. SCH 57871 Glucuronide beta-glucuronidase  extracellular, periplasmatic
   H2O + SCH 57871 Glucuronide → D-glucuronate + SCH 57871  (periplasm)

143. Nw 1689 Acyl Glucuronide beta-glucuronidase  extracellular, periplasmatic
   H2O + Nw 1689 Acyl Glucuronide → D-glucuronate + H+ + Nw 1689 (N-Dealkylated Safinamide)  (periplasm)

144. Sulfathiazole Glucuronide beta-glucuronidase  extracellular, periplasmatic
   H2O + Sulfathiazole Glucuronide → D-glucuronate + Sulfathiazole  (periplasm)

145. simvastatin-acyl-glucuronide beta-glucuronidase  extracellular, periplasmatic
   H2O + simvastatin-acyl-glucuronide → D-glucuronate + H+ + simvastatin dihydroxy acid form  (periplasm)

146. 2-Sulfamoylacetylphenol Glucuronide beta-glucuronidase  extracellular, periplasmatic
   H2O + 2-Sulfamoylacetylphenol Glucuronide → D-glucuronate + H+ + 2-Sulfamoylacetylphenol  (periplasm)

147. SN38 glucuronide beta-glucuronidase  extracellular, periplasmatic
   H2O + SN38 glucuronide → D-glucuronate + H+ + SN-38  (periplasm)

148. Sulfinpyrazone Glucuronide beta-glucuronidase  extracellular, periplasmatic
   H2O + Sulfinpyrazone Glucuronide → D-glucuronate + Sulfinpyrazone  (periplasm)

149. Sulfinpyrazone Sulfone Glucuronide beta-glucuronidase  extracellular, periplasmatic
   H2O + Sulfinpyrazone Sulfone Glucuronide → D-glucuronate + Sulfinpyrazone Sulfone  (periplasm)

150. Sitagliptin M3 (Ether Glucuronide Conjugate Of A Hydroxylated Derivative) beta-glucuronidase  extracellular, periplasmatic
   H2O + Sitagliptin M3 (Ether Glucuronide Conjugate Of A Hydroxylated Derivative) → D-glucuronate + Sitagliptin  (periplasm)

151. Sitagliptin M4 (N-Carbomyl Glucuronide Conjugate) beta-glucuronidase  extracellular, periplasmatic
   H2O + H+ + Sitagliptin M4 (N-Carbomyl Glucuronide Conjugate) → CO2 + D-glucuronate + Sitagliptin  (periplasm)

152. S-4-Hydroxywarfarin Glucuronate beta-glucuronidase  extracellular, periplasmatic
   S-4-Hydroxywarfarin Glucuronate + H2O → S-4-Hydroxywarfarin + D-glucuronate + 2 H+  (periplasm)

153. S-6-Hydroxywarfarin Glucuronate beta-glucuronidase  extracellular, periplasmatic
   S-6-Hydroxywarfarin Glucuronate + H2O → S-6-Hydroxywarfarin + D-glucuronate + 2 H+  (periplasm)

154. N-(2-Methyl-3-Chlorophenyl)-Anthranilic Acid beta-glucuronidase  extracellular, periplasmatic
   H2O + N-(2-Methyl-3-Chlorophenyl)-Anthranilic Acid → D-glucuronate + H+ + Tolfenamic Acid  (periplasm)

155. Troglitazone Glucuronide beta-glucuronidase  extracellular, periplasmatic
   H2O + Troglitazone Glucuronide → D-glucuronate + Troglitazone  (periplasm)

156. N-(2-Hydroxymethyl-3-Chlorophenyl)-Anthranilic Acid beta-glucuronidase  extracellular, periplasmatic
   H2O + N-(2-Hydroxymethyl-3-Chlorophenyl)-Anthranilic Acid → D-glucuronate + H+ + Tolfenamic Acid 2  (periplasm)

157. N-(2-Hydroxymethyl-3-Chloro-4-Hydroxyphenyl)-Anthranilic Acid beta-glucuronidase  extracellular, periplasmatic
   H2O + N-(2-Hydroxymethyl-3-Chloro-4-Hydroxyphenyl)-Anthranilic Acid → D-glucuronate + H+ + Tolfenamic Acid 2A  (periplasm)

158. N-(2-Formyl-3-Chlorophenyl) Anthranilic Acid beta-glucuronidase  extracellular, periplasmatic
   H2O + N-(2-Formyl-3-Chlorophenyl) Anthranilic Acid → D-glucuronate + H+ + Tolfenamic Acid 3  (periplasm)

159. Tolfenamic Acid M4A beta-glucuronidase  extracellular, periplasmatic
   H2O + Tolfenamic Acid M4A → D-glucuronate + H+ + Tolfenamic Acid 1A  (periplasm)

160. N-(2-Methyl-3- Chloro-4-Hydroxyphenyl)-Anthranilic Acid beta-glucuronidase  extracellular, periplasmatic
   H2O + N-(2-Methyl-3- Chloro-4-Hydroxyphenyl)-Anthranilic Acid → D-glucuronate + H+ + Tolfenamic Acid 1A  (periplasm)

161. Tolfenamic Acid M5A beta-glucuronidase  extracellular, periplasmatic
   H2O + Tolfenamic Acid M5A → D-glucuronate + Tolfenamic Acid 1B  (periplasm)

162. Tolfenamic Acid M5B beta-glucuronidase  extracellular, periplasmatic
   H2O + Tolfenamic Acid M5B → D-glucuronate + N-(2-Methyl-3-Chloro-5-Hydroxyphenyl)-Anthranilic Acid  (periplasm)

163. N-(2-Methyl-3-Chloro-5-Hydroxyphenyl)-Anthranilic Acid beta-glucuronidase  extracellular, periplasmatic
   H2O + N-(2-Methyl-3-Chloro-5-Hydroxyphenyl)-Anthranilic Acid → D-glucuronate + H+ + Tolfenamic Acid 1B  (periplasm)

164. N-(2-Carboxy-3-Chlorophenyl)-Anthranilic Acid beta-glucuronidase  extracellular, periplasmatic
   H2O + N-(2-Carboxy-3-Chlorophenyl)-Anthranilic Acid → D-glucuronate + H+ + Tolfenamic Acid 4  (periplasm)

165. N-(2-Methyl-3-Chloro-4-Metoxyphenyl)-Anthranilic Acid beta-glucuronidase  extracellular, periplasmatic
   H2O + N-(2-Methyl-3-Chloro-4-Metoxyphenyl)-Anthranilic Acid → D-glucuronate + H+ + Tolfenamic Acid 1X  (periplasm)

166. Telmisartan Glucuronide beta-glucuronidase  extracellular, periplasmatic
   H2O + Telmisartan Glucuronide → D-glucuronate + H+ + Telmisartan  (periplasm)

167. Tolcapone N-Acetyl Amino Glucuronide beta-glucuronidase  extracellular, periplasmatic
   H2O + Tolcapone N-Acetyl Amino Glucuronide → D-glucuronate + Tolcapone N-Acetyl Amino Metabolite  (periplasm)

168. Tolcapone Amine Glucuronide beta-glucuronidase  extracellular, periplasmatic
   H2O + Tolcapone Amine Glucuronide → D-glucuronate + Tolcapone Amine Derivative  (periplasm)

169. Tolcapone 3-Beta-D-Glucuronide beta-glucuronidase  extracellular, periplasmatic
   H2O + Tolcapone 3-Beta-D-Glucuronide → D-glucuronate + Tolcapone  (periplasm)

170. Tempol 1-O-Glucuronide And 4-O-Glucoside beta-glucuronidase  extracellular, periplasmatic
   H2O + Tempol 1-O-Glucuronide And 4-O-Glucoside → D-glucuronate + H+ + Tempol 4-O-Glucoside  (periplasm)

171. Tempol 4-O-Glucuronide beta-glucuronidase  extracellular, periplasmatic
   H2O + Tempol 4-O-Glucuronide → D-glucuronate + H+ + Tempol Hydroxylamine  (periplasm)

172. thiomethyl-sulphoxide-acetaminophen-glucuronide beta-glucuronidase  extracellular, periplasmatic
   H2O + thiomethyl-sulphoxide-acetaminophen-glucuronide → D-glucuronate + thiomethyl-sulphoxide-conjugate-acetaminophen  (periplasm)

173. Eltrombopag M3 (Glucuronide Conjugate) beta-glucuronidase  extracellular, periplasmatic
   2 S-Adenosyl-L-homocysteine [cytoplasm] + Eltrombopag M3 (Glucuronide Conjugate) [periplasm] + 4 H+ [cytoplasm] + 2 NADH [cytoplasm] → 2 S-Adenosyl-L-methionine [cytoplasm] + D-glucuronate [periplasm] + 2 NAD+ [cytoplasm] + Sb-611855 (Intermediate Of M3) [periplasm]

174. glucuronide-conjugate of 3-methoxy-acetaminophen beta-glucuronidase  extracellular, periplasmatic
   S-Adenosyl-L-methionine [cytoplasm] + glucuronide-conjugate of 3-methoxy-acetaminophen [periplasm] + H2O [periplasm] → 3-methoxy-acetaminophen [periplasm] + S-Adenosyl-L-homocysteine [cytoplasm] + D-glucuronate [periplasm] + H+ [periplasm]

Genes: 537011.5.1252.peg, 537011.5.1408.peg, 537011.5.1773.peg, 537011.5.3742.peg, 537011.5.4352.peg, 537011.5.4923.peg, 537011.5.1277.peg, 537011.5.5479.peg, 537011.5.2132_17.peg, 537011.5.2982_17.peg

Subsystem: Drug metabolism